Organism: Pseudothermotoga hypogea DSM 11164 = NBRC 106472. Proteins placed by automatic annotation (unreviewed entries).

Member: D-alanine--D-alanine ligase (EC 6.3.2.4). Genes: ddl (AJ81_00050, A0A0X1KNQ9)
  2 D-alanine + ATP = D-alanyl-D-alanine + ADP + phosphate + H(+) [RHEA:11224]
Member: UDP-N-acetylmuramate dehydrogenase (EC 1.3.1.98). Genes: murB (AJ81_07330, A0A0X1KS02)
  UDP-N-acetyl-alpha-D-muramate + NADP(+) = UDP-N-acetyl-3-O-(1-carboxyvinyl)-alpha-D-glucosamine + NADPH + H(+) [RHEA:12248]
Member: UDP-N-acetylmuramoyl-L-alanine--D-glutamate ligase (EC 6.3.2.9). Genes: murD (AJ81_00720, A0A0X1KNT1)
  UDP-N-acetyl-alpha-D-muramoyl-L-alanine + D-glutamate + ATP = UDP-N-acetyl-alpha-D-muramoyl-L-alanyl-D-glutamate + ADP + phosphate + H(+) [RHEA:16429]
Member: UDP-N-acetylglucosamine 1-carboxyvinyltransferase (EC 2.5.1.7). Genes: murA (AJ81_01300, A0A0X1KPA2)
  phosphoenolpyruvate + UDP-N-acetyl-alpha-D-glucosamine = UDP-N-acetyl-3-O-(1-carboxyvinyl)-alpha-D-glucosamine + phosphate [RHEA:18681]
Member: UDP-N-acetylmuramate--L-alanine ligase (EC 6.3.2.8). Genes: AJ81_00705 (A0A0X1KNX3)
  UDP-N-acetyl-alpha-D-muramate + L-alanine + ATP = UDP-N-acetyl-alpha-D-muramoyl-L-alanine + ADP + phosphate + H(+) [RHEA:23372]
Member: UDP-N-acetylmuramoyl-tripeptide--D-alanyl-D-alanine ligase (EC 6.3.2.10). Genes: AJ81_03065 (A0A0X1KQ78)
  D-alanyl-D-alanine + UDP-N-acetyl-alpha-D-muramoyl-L-alanyl-gamma-D-glutamyl-meso-2,6-diaminopimelate + ATP = UDP-N-acetyl-alpha-D-muramoyl-L-alanyl-gamma-D-glutamyl-meso-2,6-diaminopimeloyl-D-alanyl-D-alanine + ADP + phosphate + H(+) [RHEA:28374]
Member: phospho-N-acetylmuramoyl-pentapeptide-transferase (EC 2.7.8.13). Genes: mraY (AJ81_03070, A0A0X1KQ53)
  UDP-N-acetyl-alpha-D-muramoyl-L-alanyl-gamma-D-glutamyl-meso-2,6-diaminopimeloyl-D-alanyl-D-alanine + di-trans,octa-cis-undecaprenyl phosphate = di-trans,octa-cis-undecaprenyl diphospho-N-acetyl-alpha-D-muramoyl-L-alanyl-D-glutamyl-meso-2,6-diaminopimeloyl-D-alanyl-D-alanine + UMP [RHEA:28386]
Member: undecaprenyldiphospho-muramoylpentapeptide beta-N-acetylglucosaminyltransferase (EC 2.4.1.227). Genes: murG (AJ81_00710, A0A0X1KNX0)
  di-trans,octa-cis-undecaprenyl diphospho-N-acetyl-alpha-D-muramoyl-L-alanyl-D-glutamyl-meso-2,6-diaminopimeloyl-D-alanyl-D-alanine + UDP-N-acetyl-alpha-D-glucosamine = di-trans,octa-cis-undecaprenyl diphospho-[N-acetyl-alpha-D-glucosaminyl-(1->4)]-N-acetyl-alpha-D-muramoyl-L-alanyl-D-glutamyl-meso-2,6-diaminopimeloyl-D-alanyl-D-alanine + UDP + H(+) [RHEA:31227]
Other members. Genes: murJ (AJ81_00310, A0A0X1KNL7), AJ81_01320 (A0A0X1KP83), murE (AJ81_03060, A0A0X1KQ65)

Pathway: peptidoglycan biosynthesis (cell wall biogenesis) in Pseudothermotoga hypogea DSM 11164 = NBRC 106472.
